Protein sumoylation in Podarcis muralis

Class: Protein modification. Proteins placed by automatic annotation (unreviewed entries).

Other members. Genes: PIAS1 (A0A670JG90), PIAS2 (A0A670JHH5), NSMCE2 (A0A670JPS5), PIAS3 (A0A670JS62), PIAS4 (A0A670K848), UBA2 (A0A670K865)
